# Glyma.15G228100 targets (part 1 of 2)

Organism: Glycine max
Source: PlantRegMap
Method: promoter motif matches that lie in conserved elements or pass the FunTFBS conservation filter

Targets with a functional binding site (FunTFBS) (535):
Glyma.01G009100, Glyma.01G009600, Glyma.01G011400, Glyma.01G019300, Glyma.01G038000, Glyma.01G053000, Glyma.01G059900, Glyma.01G068500, Glyma.01G088500, Glyma.01G090100, Glyma.01G096600, Glyma.01G115100, Glyma.01G125000, Glyma.01G136200, Glyma.01G139800, Glyma.01G140400, Glyma.01G144200, Glyma.01G150100, Glyma.01G156700, Glyma.01G167800, Glyma.01G182100, Glyma.01G185800, Glyma.01G200900, Glyma.01G231100, Glyma.02G001200,
Glyma.02G011600, Glyma.02G051800, Glyma.02G057000, Glyma.02G067000, Glyma.02G075600, Glyma.02G085700, Glyma.02G095000, Glyma.02G104600, Glyma.02G116600, Glyma.02G131100, Glyma.02G133400, Glyma.02G139600, Glyma.02G160700, Glyma.02G166600, Glyma.02G168300, Glyma.02G171800, Glyma.02G172700, Glyma.02G174600, Glyma.02G190100, Glyma.02G206100, Glyma.02G212800, Glyma.02G215500, Glyma.02G218000, Glyma.02G233600, Glyma.02G245600,
Glyma.02G273600, Glyma.02G300700, Glyma.03G002400, Glyma.03G005900, Glyma.03G014100, Glyma.03G020700, Glyma.03G034600, Glyma.03G043800, Glyma.03G043900, Glyma.03G051900, Glyma.03G060700, Glyma.03G071600, Glyma.03G073700, Glyma.03G080400, Glyma.03G081400, Glyma.03G083000, Glyma.03G108200, Glyma.03G113000, Glyma.03G132400, Glyma.03G145700, Glyma.03G154600, Glyma.03G159800, Glyma.03G169400, Glyma.03G181200, Glyma.03G190600,
Glyma.03G198600, Glyma.03G231400, Glyma.03G234700, Glyma.03G238900, Glyma.03G240100, Glyma.03G260500, Glyma.04G015400, Glyma.04G022800, Glyma.04G026800, Glyma.04G041800, Glyma.04G041900, Glyma.04G050700, Glyma.04G062800, Glyma.04G074700, Glyma.04G080100, Glyma.04G098100, Glyma.04G098200, Glyma.04G109500, Glyma.04G135600, Glyma.04G137400, Glyma.04G138000, Glyma.04G140300, Glyma.04G142900, Glyma.04G163700, Glyma.04G170000,
Glyma.04G184400, Glyma.04G188400, Glyma.04G198700, Glyma.04G198800, Glyma.04G206600, Glyma.04G213000, Glyma.04G231300, Glyma.04G255600, Glyma.05G002300, Glyma.05G035900, Glyma.05G056000, Glyma.05G064500, Glyma.05G069000, Glyma.05G072600, Glyma.05G076800, Glyma.05G086900, Glyma.05G088600, Glyma.05G092600, Glyma.05G096600, Glyma.05G100300, Glyma.05G104800, Glyma.05G113900, Glyma.05G160000, Glyma.05G176200, Glyma.05G187400,
Glyma.05G197700, Glyma.05G198600, Glyma.05G210500, Glyma.06G015300, Glyma.06G021000, Glyma.06G021100, Glyma.06G026900, Glyma.06G035300, Glyma.06G037600, Glyma.06G055800, Glyma.06G057100, Glyma.06G057200, Glyma.06G057800, Glyma.06G067100, Glyma.06G067700, Glyma.06G074300, Glyma.06G090100, Glyma.06G104900, Glyma.06G106500, Glyma.06G117000, Glyma.06G118400, Glyma.06G122900, Glyma.06G127800, Glyma.06G137800, Glyma.06G148800,
Glyma.06G182000, Glyma.06G189700, Glyma.06G196900, Glyma.06G204900, Glyma.06G205300, Glyma.06G206400, Glyma.06G217800, Glyma.06G230700, Glyma.06G238200, Glyma.06G246000, Glyma.06G269600, Glyma.06G285600, Glyma.06G289800, Glyma.06G298000, Glyma.06G305900, Glyma.06G307600, Glyma.06G311100, Glyma.07G006100, Glyma.07G040000, Glyma.07G042200, Glyma.07G054500, Glyma.07G058200, Glyma.07G058400, Glyma.07G071700, Glyma.07G090100,
Glyma.07G095400, Glyma.07G108700, Glyma.07G113400, Glyma.07G115200, Glyma.07G138700, Glyma.07G140900, Glyma.07G145500, Glyma.07G147700, Glyma.07G150100, Glyma.07G153600, Glyma.07G163900, Glyma.07G165600, Glyma.07G203800, Glyma.07G208400, Glyma.07G217400, Glyma.07G221100, Glyma.07G223300, Glyma.07G224000, Glyma.07G227300, Glyma.07G231600, Glyma.07G231700, Glyma.08G001600, Glyma.08G041800, Glyma.08G049500, Glyma.08G064700,
Glyma.08G084600, Glyma.08G090500, Glyma.08G126100, Glyma.08G150300, Glyma.08G166500, Glyma.08G168300, Glyma.08G190400, Glyma.08G202700, Glyma.08G206700, Glyma.08G213600, Glyma.08G215700, Glyma.08G215800, Glyma.08G216400, Glyma.08G233800, Glyma.08G241700, Glyma.08G257100, Glyma.08G263000, Glyma.08G267700, Glyma.08G286600, Glyma.08G287300, Glyma.08G291400, Glyma.08G317300, Glyma.08G317600, Glyma.08G321800, Glyma.08G329300,
Glyma.08G341600, Glyma.08G346300, Glyma.08G357800, Glyma.09G003900, Glyma.09G004600, Glyma.09G008200, Glyma.09G027100, Glyma.09G039600, Glyma.09G052100, Glyma.09G059000, Glyma.09G073000, Glyma.09G074500, Glyma.09G075000, Glyma.09G084000, Glyma.09G095500, Glyma.09G097700, Glyma.09G104100, Glyma.09G112300, Glyma.09G115700, Glyma.09G119800, Glyma.09G131400, Glyma.09G134000, Glyma.09G137800, Glyma.09G144900, Glyma.09G166700,
Glyma.09G168300, Glyma.09G169600, Glyma.09G177500, Glyma.09G195800, Glyma.09G244700, Glyma.10G015100, Glyma.10G015400, Glyma.10G027000, Glyma.10G038800, Glyma.10G060800, Glyma.10G061000, Glyma.10G078900, Glyma.10G081500, Glyma.10G085200, Glyma.10G088500, Glyma.10G094100, Glyma.10G132700, Glyma.10G133400, Glyma.10G136100, Glyma.10G159900, Glyma.10G178900, Glyma.10G206000, Glyma.10G269700, Glyma.10G286100, Glyma.10G288500,
Glyma.11G010100, Glyma.11G044500, Glyma.11G044600, Glyma.11G048800, Glyma.11G057000, Glyma.11G059500, Glyma.11G061000, Glyma.11G068900, Glyma.11G075700, Glyma.11G085700, Glyma.11G105100, Glyma.11G122400, Glyma.11G142700, Glyma.11G164500, Glyma.11G171000, Glyma.11G174000, Glyma.11G184400, Glyma.11G199800, Glyma.11G201900, Glyma.11G204200, Glyma.11G213000, Glyma.11G229200, Glyma.11G230200, Glyma.11G232000, Glyma.11G233200,
Glyma.11G237700, Glyma.11G256900, Glyma.12G002300, Glyma.12G007300, Glyma.12G018800, Glyma.12G027800, Glyma.12G027900, Glyma.12G038300, Glyma.12G063700, Glyma.12G082400, Glyma.12G088000, Glyma.12G089200, Glyma.12G092000, Glyma.12G093600, Glyma.12G098700, Glyma.12G099100, Glyma.12G101600, Glyma.12G111200, Glyma.12G112700, Glyma.12G117500, Glyma.12G134300, Glyma.12G144700, Glyma.12G144900, Glyma.12G163400, Glyma.12G165500,
Glyma.12G196900, Glyma.12G206300, Glyma.12G206400, Glyma.12G207100, Glyma.13G002400, Glyma.13G006900, Glyma.13G010400, Glyma.13G011500, Glyma.13G011700, Glyma.13G012900, Glyma.13G013500, Glyma.13G015600, Glyma.13G019400, Glyma.13G020000, Glyma.13G020900, Glyma.13G023200, Glyma.13G043600, Glyma.13G068400, Glyma.13G078300, Glyma.13G084900, Glyma.13G113400, Glyma.13G140700, Glyma.13G148300, Glyma.13G150400, Glyma.13G169900,
Glyma.13G171200, Glyma.13G192600, Glyma.13G193900, Glyma.13G210000, Glyma.13G210100, Glyma.13G212200, Glyma.13G219100, Glyma.13G228300, Glyma.13G232100, Glyma.13G232900, Glyma.13G239300, Glyma.13G252200, Glyma.13G258300, Glyma.13G266700, Glyma.13G277300, Glyma.13G329200, Glyma.13G329300, Glyma.13G330600, Glyma.13G331800, Glyma.14G013400, Glyma.14G026500, Glyma.14G035000, Glyma.14G062900, Glyma.14G076100, Glyma.14G076700,
Glyma.14G079300, Glyma.14G081100, Glyma.14G086300, Glyma.14G092800, Glyma.14G115100, Glyma.14G136300, Glyma.14G143700, Glyma.14G156200, Glyma.14G167500, Glyma.15G002100, Glyma.15G017800, Glyma.15G036500, Glyma.15G046200, Glyma.15G067800, Glyma.15G079700, Glyma.15G080300, Glyma.15G084200, Glyma.15G095800, Glyma.15G098800, Glyma.15G108600, Glyma.15G122800, Glyma.15G145500, Glyma.15G163800, Glyma.15G173800, Glyma.15G194800,
Glyma.15G209900, Glyma.15G211000, Glyma.15G227200, Glyma.15G229300, Glyma.15G241800, Glyma.15G243300, Glyma.15G256800, Glyma.15G258000, Glyma.15G265100, Glyma.16G001000, Glyma.16G001400, Glyma.16G004100, Glyma.16G018400, Glyma.16G027200, Glyma.16G042700, Glyma.16G057800, Glyma.16G058400, Glyma.16G067100, Glyma.16G072200, Glyma.16G074200, Glyma.16G082500, Glyma.16G083300, Glyma.16G083400, Glyma.16G084200, Glyma.16G097500,
Glyma.16G101200, Glyma.16G106600, Glyma.16G108800, Glyma.16G112300, Glyma.16G114300, Glyma.16G121200, Glyma.16G140600, Glyma.16G143300, Glyma.16G143500, Glyma.16G144300, Glyma.16G164000, Glyma.16G173100, Glyma.16G186900, Glyma.16G207100, Glyma.16G219200, Glyma.16G220000, Glyma.17G026800, Glyma.17G070400, Glyma.17G079300, Glyma.17G091300, Glyma.17G107400, Glyma.17G120800, Glyma.17G138000, Glyma.17G138200, Glyma.17G143000,
Glyma.17G146800, Glyma.17G162500, Glyma.17G163600, Glyma.17G167800, Glyma.17G168800, Glyma.17G186700, Glyma.17G198500, Glyma.17G255700, Glyma.18G009300, Glyma.18G042700, Glyma.18G061900, Glyma.18G062600, Glyma.18G088400, Glyma.18G103200, Glyma.18G104300, Glyma.18G108500, Glyma.18G111600, Glyma.18G125400, Glyma.18G136700, Glyma.18G146600, Glyma.18G157300, Glyma.18G157600, Glyma.18G177600, Glyma.18G191500, Glyma.18G192700,
Glyma.18G223900, Glyma.18G230300, Glyma.18G240200, Glyma.18G246600, Glyma.18G288000, Glyma.18G298200, Glyma.19G018000, Glyma.19G040800, Glyma.19G041200, Glyma.19G062900, Glyma.19G072700, Glyma.19G075800, Glyma.19G091900, Glyma.19G097000, Glyma.19G097400, Glyma.19G101800, Glyma.19G103900, Glyma.19G107600, Glyma.19G118200, Glyma.19G120100, Glyma.19G130300, Glyma.19G130900, Glyma.19G143500, Glyma.19G150900, Glyma.19G160600,
Glyma.19G191100, Glyma.19G191400, Glyma.20G006600, Glyma.20G018700, Glyma.20G029400, Glyma.20G035100, Glyma.20G042800, Glyma.20G051300, Glyma.20G051800, Glyma.20G055600, Glyma.20G055900, Glyma.20G064800, Glyma.20G069000, Glyma.20G072800, Glyma.20G079200, Glyma.20G082800, Glyma.20G088200, Glyma.20G089700, Glyma.20G098800, Glyma.20G123200, Glyma.20G123700, Glyma.20G124400, Glyma.20G125800, Glyma.20G162000, Glyma.20G164500,
Glyma.20G166200, Glyma.20G177500, Glyma.20G189000, Glyma.20G200300, Glyma.20G206600, Glyma.20G214800, Glyma.20G238200, Glyma.U017800, Glyma.U023300, Glyma.U025900

Targets with a motif in a conserved element (1498):
Glyma.01G001300, Glyma.01G009300, Glyma.01G020000, Glyma.01G022000, Glyma.01G022500, Glyma.01G026800, Glyma.01G031200, Glyma.01G037300, Glyma.01G038800, Glyma.01G041600, Glyma.01G042900, Glyma.01G045100, Glyma.01G046800, Glyma.01G052800, Glyma.01G054200, Glyma.01G061300, Glyma.01G067000, Glyma.01G069200, Glyma.01G070000, Glyma.01G071300, Glyma.01G072500, Glyma.01G074800, Glyma.01G075500, Glyma.01G079700, Glyma.01G082400,
Glyma.01G092700, Glyma.01G103500, Glyma.01G113900, Glyma.01G116100, Glyma.01G120900, Glyma.01G123300, Glyma.01G123900, Glyma.01G143200, Glyma.01G147900, Glyma.01G150900, Glyma.01G158300, Glyma.01G159900, Glyma.01G173300, Glyma.01G184500, Glyma.01G186300, Glyma.01G190600, Glyma.01G190900, Glyma.01G191800, Glyma.01G200300, Glyma.01G205600, Glyma.01G208500, Glyma.01G211900, Glyma.01G212300, Glyma.01G213000, Glyma.01G213300,
Glyma.01G216400, Glyma.01G222700, Glyma.01G226900, Glyma.01G227700, Glyma.01G228300, Glyma.01G235400, Glyma.01G243100, Glyma.01G244700, Glyma.02G001600, Glyma.02G006400, Glyma.02G019200, Glyma.02G020800, Glyma.02G027500, Glyma.02G030100, Glyma.02G036100, Glyma.02G051900, Glyma.02G054800, Glyma.02G055100, Glyma.02G056500, Glyma.02G058500, Glyma.02G061000, Glyma.02G061800, Glyma.02G069100, Glyma.02G072000, Glyma.02G074600,
Glyma.02G080400, Glyma.02G085300, Glyma.02G089400, Glyma.02G094800, Glyma.02G095600, Glyma.02G097300, Glyma.02G103500, Glyma.02G104200, Glyma.02G107000, Glyma.02G112600, Glyma.02G114200, Glyma.02G115700, Glyma.02G118100, Glyma.02G122100, Glyma.02G123700, Glyma.02G129000, Glyma.02G130900, Glyma.02G131300, Glyma.02G132400, Glyma.02G145100, Glyma.02G146600, Glyma.02G151100, Glyma.02G152000, Glyma.02G152100, Glyma.02G156700,
Glyma.02G170100, Glyma.02G173300, Glyma.02G186900, Glyma.02G187300, Glyma.02G194700, Glyma.02G195900, Glyma.02G203400, Glyma.02G205400, Glyma.02G213800, Glyma.02G215300, Glyma.02G216100, Glyma.02G219300, Glyma.02G224400, Glyma.02G225100, Glyma.02G239900, Glyma.02G241100, Glyma.02G242100, Glyma.02G242800, Glyma.02G243000, Glyma.02G244600, Glyma.02G246400, Glyma.02G248600, Glyma.02G253100, Glyma.02G254900, Glyma.02G255600,
Glyma.02G257900, Glyma.02G267500, Glyma.02G271300, Glyma.02G271900, Glyma.02G272900, Glyma.02G277500, Glyma.02G279400, Glyma.02G279700, Glyma.02G282800, Glyma.02G291900, Glyma.02G294400, Glyma.02G302800, Glyma.02G304000, Glyma.02G309100, Glyma.02G310700, Glyma.02G311400, Glyma.03G001900, Glyma.03G003800, Glyma.03G013200, Glyma.03G015500, Glyma.03G019700, Glyma.03G022500, Glyma.03G031900, Glyma.03G039900, Glyma.03G048000,
Glyma.03G051300, Glyma.03G055400, Glyma.03G057200, Glyma.03G063000, Glyma.03G063100, Glyma.03G065300, Glyma.03G065500, Glyma.03G084300, Glyma.03G087300, Glyma.03G089800, Glyma.03G097000, Glyma.03G103000, Glyma.03G105800, Glyma.03G106200, Glyma.03G109700, Glyma.03G119800, Glyma.03G129200, Glyma.03G135700, Glyma.03G138600, Glyma.03G140000, Glyma.03G141300, Glyma.03G142500, Glyma.03G156500, Glyma.03G159500, Glyma.03G161900,
Glyma.03G167000, Glyma.03G170000, Glyma.03G175300, Glyma.03G178000, Glyma.03G185100, Glyma.03G190900, Glyma.03G194000, Glyma.03G195500, Glyma.03G195800, Glyma.03G195900, Glyma.03G198200, Glyma.03G198900, Glyma.03G201800, Glyma.03G201900, Glyma.03G202700, Glyma.03G209400, Glyma.03G220500, Glyma.03G225800, Glyma.03G227100, Glyma.03G230900, Glyma.03G238000, Glyma.03G242600, Glyma.03G243500, Glyma.03G245000, Glyma.03G246100,
Glyma.03G249500, Glyma.03G254400, Glyma.03G255700, Glyma.03G258200, Glyma.03G258600, Glyma.03G264100, Glyma.04G008100, Glyma.04G015700, Glyma.04G016400, Glyma.04G017000, Glyma.04G023500, Glyma.04G024800, Glyma.04G025500, Glyma.04G027400, Glyma.04G029300, Glyma.04G031300, Glyma.04G036700, Glyma.04G038500, Glyma.04G043700, Glyma.04G045500, Glyma.04G050500, Glyma.04G052900, Glyma.04G053900, Glyma.04G055400, Glyma.04G061400,
Glyma.04G064600, Glyma.04G065500, Glyma.04G065600, Glyma.04G066200, Glyma.04G066400, Glyma.04G075200, Glyma.04G075500, Glyma.04G076700, Glyma.04G077500, Glyma.04G078500, Glyma.04G085500, Glyma.04G087300, Glyma.04G089100, Glyma.04G089200, Glyma.04G089300, Glyma.04G090100, Glyma.04G092100, Glyma.04G093000, Glyma.04G095800, Glyma.04G097400, Glyma.04G097600, Glyma.04G100800, Glyma.04G104600, Glyma.04G104800, Glyma.04G108600,
Glyma.04G113600, Glyma.04G114300, Glyma.04G132000, Glyma.04G136700, Glyma.04G138500, Glyma.04G138600, Glyma.04G145000, Glyma.04G146400, Glyma.04G146900, Glyma.04G148100, Glyma.04G151100, Glyma.04G157100, Glyma.04G168900, Glyma.04G171100, Glyma.04G172700, Glyma.04G174500, Glyma.04G178600, Glyma.04G180100, Glyma.04G192300, Glyma.04G194900, Glyma.04G195500, Glyma.04G200100, Glyma.04G202000, Glyma.04G203700, Glyma.04G206200,
Glyma.04G206800, Glyma.04G210200, Glyma.04G210700, Glyma.04G213100, Glyma.04G216100, Glyma.04G223400, Glyma.04G236500, Glyma.04G236800, Glyma.04G241300, Glyma.04G241400, Glyma.04G244900, Glyma.04G246000, Glyma.04G253700, Glyma.04G254400, Glyma.04G254500, Glyma.05G000400, Glyma.05G001300, Glyma.05G007400, Glyma.05G009000, Glyma.05G010200, Glyma.05G016200, Glyma.05G021300, Glyma.05G032400, Glyma.05G038000, Glyma.05G043500,
Glyma.05G053300, Glyma.05G054400, Glyma.05G059200, Glyma.05G062000, Glyma.05G069500, Glyma.05G069800, Glyma.05G070500, Glyma.05G077800, Glyma.05G081400, Glyma.05G095600, Glyma.05G095900, Glyma.05G097600, Glyma.05G098000, Glyma.05G099700, Glyma.05G100200, Glyma.05G103500, Glyma.05G105400, Glyma.05G106200, Glyma.05G107500, Glyma.05G108200, Glyma.05G112400, Glyma.05G116600, Glyma.05G118300, Glyma.05G131700, Glyma.05G141100,
Glyma.05G153300, Glyma.05G155900, Glyma.05G156700, Glyma.05G159500, Glyma.05G159900, Glyma.05G165200, Glyma.05G173900, Glyma.05G174200, Glyma.05G175600, Glyma.05G178600, Glyma.05G181000, Glyma.05G183000, Glyma.05G184000, Glyma.05G184100, Glyma.05G186800, Glyma.05G187900, Glyma.05G195300, Glyma.05G199300, Glyma.05G218300, Glyma.05G219900, Glyma.05G223600, Glyma.05G228000, Glyma.05G234700, Glyma.05G238300, Glyma.05G241800,
Glyma.05G247000, Glyma.06G000900, Glyma.06G001000, Glyma.06G001300, Glyma.06G002800, Glyma.06G017500, Glyma.06G018400, Glyma.06G020100, Glyma.06G023400, Glyma.06G025500, Glyma.06G027500, Glyma.06G028500, Glyma.06G033300, Glyma.06G036100, Glyma.06G042000, Glyma.06G043800, Glyma.06G046200, Glyma.06G048500, Glyma.06G051200, Glyma.06G054200, Glyma.06G055600, Glyma.06G057600, Glyma.06G060300, Glyma.06G060400, Glyma.06G061900,
Glyma.06G068200, Glyma.06G073200, Glyma.06G074800, Glyma.06G077200, Glyma.06G092000, Glyma.06G097400, Glyma.06G097500, Glyma.06G099100, Glyma.06G104200, Glyma.06G105700, Glyma.06G109500, Glyma.06G113400, Glyma.06G114700, Glyma.06G116700, Glyma.06G116800, Glyma.06G118200, Glyma.06G125000, Glyma.06G127200, Glyma.06G127500, Glyma.06G130300, Glyma.06G134100, Glyma.06G134500, Glyma.06G135700, Glyma.06G136800, Glyma.06G143100,
Glyma.06G144300, Glyma.06G146100, Glyma.06G146200, Glyma.06G150800, Glyma.06G150900, Glyma.06G151000, Glyma.06G159400, Glyma.06G162400, Glyma.06G163400, Glyma.06G163600, Glyma.06G164400, Glyma.06G165800, Glyma.06G175500, Glyma.06G178000, Glyma.06G178700, Glyma.06G184600, Glyma.06G186200, Glyma.06G187800, Glyma.06G193200, Glyma.06G194900, Glyma.06G196300, Glyma.06G198200, Glyma.06G198300, Glyma.06G206800, Glyma.06G207400,
Glyma.06G213600, Glyma.06G215200, Glyma.06G221000, Glyma.06G224900, Glyma.06G234200, Glyma.06G234400, Glyma.06G241700, Glyma.06G243500, Glyma.06G245300, Glyma.06G247300, Glyma.06G257800, Glyma.06G263200, Glyma.06G264500, Glyma.06G269200, Glyma.06G269700, Glyma.06G279000, Glyma.06G283600, Glyma.06G290000, Glyma.06G291500, Glyma.06G291600, Glyma.06G294500, Glyma.06G301700, Glyma.06G304400, Glyma.06G305400, Glyma.06G309300,
Glyma.06G311500, Glyma.06G318000, Glyma.06G324100, Glyma.07G001700, Glyma.07G004800, Glyma.07G005000, Glyma.07G005200, Glyma.07G006600, Glyma.07G009500, Glyma.07G010300, Glyma.07G011100, Glyma.07G017500, Glyma.07G020300, Glyma.07G023000, Glyma.07G024900, Glyma.07G029200, Glyma.07G032500, Glyma.07G037400, Glyma.07G042400, Glyma.07G043200, Glyma.07G044200, Glyma.07G051800, Glyma.07G052300, Glyma.07G056100, Glyma.07G058100,
Glyma.07G062800, Glyma.07G065100, Glyma.07G070000, Glyma.07G074800, Glyma.07G077100, Glyma.07G080300, Glyma.07G081200, Glyma.07G081600, Glyma.07G082200, Glyma.07G082600, Glyma.07G085800, Glyma.07G120800, Glyma.07G122500, Glyma.07G126800, Glyma.07G135700, Glyma.07G141600, Glyma.07G142300, Glyma.07G144900, Glyma.07G149000, Glyma.07G150600, Glyma.07G151000, Glyma.07G157000, Glyma.07G164600, Glyma.07G167700, Glyma.07G169200
